ecHumanGEM_batch (ecModels, model): Xenobiotics metabolism (part 3 of 5)
Organism: Homo sapiens
1033 reactions and 114 genes.

- 0.00010808 prot_P33260 + pmet_HMR_7001 -> (1R,2S)-naphthalene 1,2-oxide + H2O + NADP+ in the cytosol. (No3), encoded by CYP2C18.
- 0.00010808 prot_Q16678 + pmet_HMR_7001 -> (1R,2S)-naphthalene 1,2-oxide + H2O + NADP+ in the cytosol. (No4), encoded by CYP1B1.
- 1.177e-05 prot_P11712 + pmet_HMR_7001 -> (1R,2S)-naphthalene 1,2-oxide + H2O + NADP+ in the cytosol. (No5), encoded by CYP2C9.
- 0.00010808 prot_P10632 + pmet_HMR_7001 -> (1R,2S)-naphthalene 1,2-oxide + H2O + NADP+ in the cytosol. (No6), encoded by CYP2C8.
- 0.00010808 prot_P04798 + pmet_HMR_7001 -> (1R,2S)-naphthalene 1,2-oxide + H2O + NADP+ in the cytosol. (No7), encoded by CYP1A1.
- 0.0022222 prot_P08684 + pmet_HMR_7001 -> (1R,2S)-naphthalene 1,2-oxide + H2O + NADP+ in the cytosol. (No8), encoded by CYP3A4.
- 0.00010808 prot_P24462 + pmet_HMR_7001 -> (1R,2S)-naphthalene 1,2-oxide + H2O + NADP+ in the cytosol. (No9), encoded by CYP3A7.
- 1.177e-05 prot_P33261 + pmet_HMR_7001 -> (1R,2S)-naphthalene 1,2-oxide + H2O + NADP+ in the cytosol. (No10), encoded by CYP2C19.
- H+ + NADPH + naphthalene + O2 -> pmet_HMR_7002 in the cytosol. (arm), encoded by CYP3A43 or CYP3A5 or CYP2C18 or CYP1B1 or CYP2C9 or CYP2C8 or CYP1A1 or CYP3A4 or CYP3A7 or CYP2C19 or CYP3A7-CYP3A51P.
- 0.00010808 prot_Q9HB55 + pmet_HMR_7002 -> (1S,2R)-naphthalene 1,2-oxide + H2O + NADP+ in the cytosol. (No1), encoded by CYP3A43.
- (1S,2R)-naphthalene 1,2-oxide -> 1-naphthol in the cytosol. HMR_7015, no gene assigned.
- (1S,2R)-naphthalene 1,2-oxide -> 2-naphthol in the cytosol. HMR_7016, no gene assigned.
- (1S,2R)-naphthalene 1,2-oxide + H2O + 5.2411e-06 prot_P07099 -> 1,2-dihydronaphthalene-1,2-diol in the cytosol. (No1), encoded by EPHX1.
- 0.00010808 prot_P20815 + pmet_HMR_7002 -> (1S,2R)-naphthalene 1,2-oxide + H2O + NADP+ in the cytosol. (No2), encoded by CYP3A5.
- 0.00010808 prot_P33260 + pmet_HMR_7002 -> (1S,2R)-naphthalene 1,2-oxide + H2O + NADP+ in the cytosol. (No3), encoded by CYP2C18.
- 0.00010808 prot_Q16678 + pmet_HMR_7002 -> (1S,2R)-naphthalene 1,2-oxide + H2O + NADP+ in the cytosol. (No4), encoded by CYP1B1.
- 1.177e-05 prot_P11712 + pmet_HMR_7002 -> (1S,2R)-naphthalene 1,2-oxide + H2O + NADP+ in the cytosol. (No5), encoded by CYP2C9.
- 0.00010808 prot_P10632 + pmet_HMR_7002 -> (1S,2R)-naphthalene 1,2-oxide + H2O + NADP+ in the cytosol. (No6), encoded by CYP2C8.
- 0.00010808 prot_P04798 + pmet_HMR_7002 -> (1S,2R)-naphthalene 1,2-oxide + H2O + NADP+ in the cytosol. (No7), encoded by CYP1A1.
- 0.0022222 prot_P08684 + pmet_HMR_7002 -> (1S,2R)-naphthalene 1,2-oxide + H2O + NADP+ in the cytosol. (No8), encoded by CYP3A4.
- 0.00010808 prot_P24462 + pmet_HMR_7002 -> (1S,2R)-naphthalene 1,2-oxide + H2O + NADP+ in the cytosol. (No9), encoded by CYP3A7.
- 1.177e-05 prot_P33261 + pmet_HMR_7002 -> (1S,2R)-naphthalene 1,2-oxide + H2O + NADP+ in the cytosol. (No10), encoded by CYP2C19.
- aflatoxin B1 + H+ + NADPH + O2 -> pmet_HMR_7017 in the cytosol. (arm), encoded by CYP3A43 or CYP3A5 or CYP2C18 or CYP1B1 or CYP2C9 or CYP2C8 or CYP1A1 or CYP3A4 or CYP3A7 or CYP2C19.
- 0.00010808 prot_Q9HB55 + pmet_HMR_7017 -> aflatoxin Q1 + H2O + NADP+ in the cytosol. (No1), encoded by CYP3A43.
- 0.00010808 prot_P20815 + pmet_HMR_7017 -> aflatoxin Q1 + H2O + NADP+ in the cytosol. (No2), encoded by CYP3A5.
- 0.00010808 prot_P33260 + pmet_HMR_7017 -> aflatoxin Q1 + H2O + NADP+ in the cytosol. (No3), encoded by CYP2C18.
- 0.00010808 prot_Q16678 + pmet_HMR_7017 -> aflatoxin Q1 + H2O + NADP+ in the cytosol. (No4), encoded by CYP1B1.
- 1.177e-05 prot_P11712 + pmet_HMR_7017 -> aflatoxin Q1 + H2O + NADP+ in the cytosol. (No5), encoded by CYP2C9.
- 0.00010808 prot_P10632 + pmet_HMR_7017 -> aflatoxin Q1 + H2O + NADP+ in the cytosol. (No6), encoded by CYP2C8.
- 0.00010808 prot_P04798 + pmet_HMR_7017 -> aflatoxin Q1 + H2O + NADP+ in the cytosol. (No7), encoded by CYP1A1.
- 0.0022222 prot_P08684 + pmet_HMR_7017 -> aflatoxin Q1 + H2O + NADP+ in the cytosol. (No8), encoded by CYP3A4.
- 0.00010808 prot_P24462 + pmet_HMR_7017 -> aflatoxin Q1 + H2O + NADP+ in the cytosol. (No9), encoded by CYP3A7.
- 1.177e-05 prot_P33261 + pmet_HMR_7017 -> aflatoxin Q1 + H2O + NADP+ in the cytosol. (No10), encoded by CYP2C19.
- aflatoxin B1 + H+ + NADPH + O2 + 0.00010808 prot_P05177 -> aflatoxin M1 + H2O + NADP+ in the cytosol. (No1), encoded by CYP1A2.
- aflatoxin M1 + H+ + NADPH + O2 -> pmet_HMR_7019 in the cytosol. (arm), encoded by CYP3A43 or CYP3A5 or CYP2C18 or CYP1B1 or CYP2C9 or CYP2C8 or CYP1A1 or CYP3A4 or CYP3A7 or CYP2C19.
- 0.00010808 prot_Q9HB55 + pmet_HMR_7019 -> aflatoxin M1-8,9-epoxide + H2O + NADP+ in the cytosol. (No1), encoded by CYP3A43.
- aflatoxin M1-8,9-epoxide + H2O + NADP+ -> pmet_HMR_7019_REV in the cytosol. (reversible) (arm), encoded by CYP3A43 or CYP3A5 or CYP2C18 or CYP1B1 or CYP2C9 or CYP2C8 or CYP1A1 or CYP3A4 or CYP3A7 or CYP2C19.
- 2.1701e-06 prot_Q9HB55 + pmet_HMR_7019_REV -> aflatoxin M1 + H+ + NADPH + O2 in the cytosol. (reversible) (No1), encoded by CYP3A43.
- 2.1701e-06 prot_P20815 + pmet_HMR_7019_REV -> aflatoxin M1 + H+ + NADPH + O2 in the cytosol. (reversible) (No2), encoded by CYP3A5.
- 2.1701e-06 prot_P33260 + pmet_HMR_7019_REV -> aflatoxin M1 + H+ + NADPH + O2 in the cytosol. (reversible) (No3), encoded by CYP2C18.
- 2.1701e-06 prot_Q16678 + pmet_HMR_7019_REV -> aflatoxin M1 + H+ + NADPH + O2 in the cytosol. (reversible) (No4), encoded by CYP1B1.
- 6.5669e-06 prot_P11712 + pmet_HMR_7019_REV -> aflatoxin M1 + H+ + NADPH + O2 in the cytosol. (reversible) (No5), encoded by CYP2C9.
- 2.1701e-06 prot_P10632 + pmet_HMR_7019_REV -> aflatoxin M1 + H+ + NADPH + O2 in the cytosol. (reversible) (No6), encoded by CYP2C8.
- 2.1701e-06 prot_P04798 + pmet_HMR_7019_REV -> aflatoxin M1 + H+ + NADPH + O2 in the cytosol. (reversible) (No7), encoded by CYP1A1.
- 2.1701e-06 prot_P08684 + pmet_HMR_7019_REV -> aflatoxin M1 + H+ + NADPH + O2 in the cytosol. (reversible) (No8), encoded by CYP3A4.
- 2.1701e-06 prot_P24462 + pmet_HMR_7019_REV -> aflatoxin M1 + H+ + NADPH + O2 in the cytosol. (reversible) (No9), encoded by CYP3A7.
- 6.5669e-06 prot_P33261 + pmet_HMR_7019_REV -> aflatoxin M1 + H+ + NADPH + O2 in the cytosol. (reversible) (No10), encoded by CYP2C19.
- 0.00010808 prot_P20815 + pmet_HMR_7019 -> aflatoxin M1-8,9-epoxide + H2O + NADP+ in the cytosol. (No2), encoded by CYP3A5.
- 0.00010808 prot_P33260 + pmet_HMR_7019 -> aflatoxin M1-8,9-epoxide + H2O + NADP+ in the cytosol. (No3), encoded by CYP2C18.
- 0.00010808 prot_Q16678 + pmet_HMR_7019 -> aflatoxin M1-8,9-epoxide + H2O + NADP+ in the cytosol. (No4), encoded by CYP1B1.
- 1.177e-05 prot_P11712 + pmet_HMR_7019 -> aflatoxin M1-8,9-epoxide + H2O + NADP+ in the cytosol. (No5), encoded by CYP2C9.
- 0.00010808 prot_P10632 + pmet_HMR_7019 -> aflatoxin M1-8,9-epoxide + H2O + NADP+ in the cytosol. (No6), encoded by CYP2C8.
- 0.00010808 prot_P04798 + pmet_HMR_7019 -> aflatoxin M1-8,9-epoxide + H2O + NADP+ in the cytosol. (No7), encoded by CYP1A1.
- 0.0022222 prot_P08684 + pmet_HMR_7019 -> aflatoxin M1-8,9-epoxide + H2O + NADP+ in the cytosol. (No8), encoded by CYP3A4.
- 0.00010808 prot_P24462 + pmet_HMR_7019 -> aflatoxin M1-8,9-epoxide + H2O + NADP+ in the cytosol. (No9), encoded by CYP3A7.
- 1.177e-05 prot_P33261 + pmet_HMR_7019 -> aflatoxin M1-8,9-epoxide + H2O + NADP+ in the cytosol. (No10), encoded by CYP2C19.
- aflatoxin B1 + H+ + NADPH + O2 + 0.00010808 prot_P05177 -> aflatoxin B1-endo-8,9-epoxide + H2O + NADP+ in the cytosol. (No1), encoded by CYP1A2.
- aflatoxin B1 + H+ + NADPH + O2 -> pmet_HMR_7021 in the cytosol. (arm), encoded by CYP3A43 or CYP3A5 or CYP2C18 or CYP1B1 or CYP2C9 or CYP2C8 or CYP1A1 or CYP3A4 or CYP3A7 or CYP2C19 or CYP3A7-CYP3A51P.
- 0.00010808 prot_Q9HB55 + pmet_HMR_7021 -> aflatoxin B1-exo-8,9-epoxide + H2O + NADP+ in the cytosol. (No1), encoded by CYP3A43.
- aflatoxin B1-exo-8,9-epoxide + H2O + 5.2411e-06 prot_P07099 -> aflatoxin B1 diol in the cytosol. (No1), encoded by EPHX1.
- aflatoxin B1 diol -> aflatoxin B1 dialdehyde + H+ in the cytosol. HMR_7024, no gene assigned.
- aflatoxin B1 dialdehyde + 2 H+ -> pmet_HMR_7025 in the cytosol. (arm), encoded by AKR7A2 or AKR7A3.
- 3.858e-09 prot_O43488 + pmet_HMR_7025 -> 1,2,3,4-tetrahydro-alpha,7-dihydroxy-beta-(hydroxymethyl)-9-methoxy-3,4-dioxocyclopenta[c][1]benzopyran-6-propanal in the cytosol. (No1), encoded by AKR7A2.
- 1,2,3,4-tetrahydro-alpha,7-dihydroxy-beta-(hydroxymethyl)-9-methoxy-3,4-dioxocyclopenta[c][1]benzopyran-6-propanal + 3 H+ -> pmet_HMR_7026 in the cytosol. (arm), encoded by AKR7A2 or AKR7A3.
- 3.858e-09 prot_O43488 + pmet_HMR_7026 -> 6-[2,3-dihydroxy-1-(hydroxymethyl)propyl]-1,2-dihydro-7-hydroxy-9-methoxy-cyclopenta[c][1]benzopyran-3,4-dione in the cytosol. (No1), encoded by AKR7A2.
- 3.858e-09 prot_O95154 + pmet_HMR_7026 -> 6-[2,3-dihydroxy-1-(hydroxymethyl)propyl]-1,2-dihydro-7-hydroxy-9-methoxy-cyclopenta[c][1]benzopyran-3,4-dione in the cytosol. (No2), encoded by AKR7A3.
- pmet_HMR_7025 + 3.858e-09 prot_O95154 -> 1,2,3,4-tetrahydro-alpha,7-dihydroxy-beta-(hydroxymethyl)-9-methoxy-3,4-dioxocyclopenta[c][1]benzopyran-6-propanal in the cytosol. (No2), encoded by AKR7A3.
- aflatoxin B1 dialdehyde + 2 H+ -> pmet_HMR_7027 in the cytosol. (arm), encoded by AKR7A2 or AKR7A3.
- 3.858e-09 prot_O43488 + pmet_HMR_7027 -> alpha-(1,2-dihydroxyethyl)-1,2,3,4-tetrahydro-7-hydroxy-9-methoxy-3,4-dioxocyclopenta[c][1]benzopyran-6-acetaldehyde in the cytosol. (No1), encoded by AKR7A2.
- alpha-(1,2-dihydroxyethyl)-1,2,3,4-tetrahydro-7-hydroxy-9-methoxy-3,4-dioxocyclopenta[c][1]benzopyran-6-acetaldehyde + 3 H+ -> pmet_HMR_7028 in the cytosol. (arm), encoded by AKR7A2 or AKR7A3.
- 3.858e-09 prot_O43488 + pmet_HMR_7028 -> 6-[2,3-dihydroxy-1-(hydroxymethyl)propyl]-1,2-dihydro-7-hydroxy-9-methoxy-cyclopenta[c][1]benzopyran-3,4-dione in the cytosol. (No1), encoded by AKR7A2.
- 3.858e-09 prot_O95154 + pmet_HMR_7028 -> 6-[2,3-dihydroxy-1-(hydroxymethyl)propyl]-1,2-dihydro-7-hydroxy-9-methoxy-cyclopenta[c][1]benzopyran-3,4-dione in the cytosol. (No2), encoded by AKR7A3.
- 3.858e-09 prot_O95154 + pmet_HMR_7027 -> alpha-(1,2-dihydroxyethyl)-1,2,3,4-tetrahydro-7-hydroxy-9-methoxy-3,4-dioxocyclopenta[c][1]benzopyran-6-acetaldehyde in the cytosol. (No2), encoded by AKR7A3.
- 0.00010808 prot_P20815 + pmet_HMR_7021 -> aflatoxin B1-exo-8,9-epoxide + H2O + NADP+ in the cytosol. (No2), encoded by CYP3A5.
- 0.00010808 prot_P33260 + pmet_HMR_7021 -> aflatoxin B1-exo-8,9-epoxide + H2O + NADP+ in the cytosol. (No3), encoded by CYP2C18.
- 0.00010808 prot_Q16678 + pmet_HMR_7021 -> aflatoxin B1-exo-8,9-epoxide + H2O + NADP+ in the cytosol. (No4), encoded by CYP1B1.
- 1.177e-05 prot_P11712 + pmet_HMR_7021 -> aflatoxin B1-exo-8,9-epoxide + H2O + NADP+ in the cytosol. (No5), encoded by CYP2C9.
- 0.00010808 prot_P10632 + pmet_HMR_7021 -> aflatoxin B1-exo-8,9-epoxide + H2O + NADP+ in the cytosol. (No6), encoded by CYP2C8.
- 0.00010808 prot_P04798 + pmet_HMR_7021 -> aflatoxin B1-exo-8,9-epoxide + H2O + NADP+ in the cytosol. (No7), encoded by CYP1A1.
- 0.0022222 prot_P08684 + pmet_HMR_7021 -> aflatoxin B1-exo-8,9-epoxide + H2O + NADP+ in the cytosol. (No8), encoded by CYP3A4.
- 0.00010808 prot_P24462 + pmet_HMR_7021 -> aflatoxin B1-exo-8,9-epoxide + H2O + NADP+ in the cytosol. (No9), encoded by CYP3A7.
- 1.177e-05 prot_P33261 + pmet_HMR_7021 -> aflatoxin B1-exo-8,9-epoxide + H2O + NADP+ in the cytosol. (No10), encoded by CYP2C19.
- H+ + NADPH + O2 + trichloroethene -> pmet_HMR_7030 in the cytosol. (arm), encoded by CYP3A43 or CYP3A5 or CYP2C18 or CYP1B1 or CYP2C9 or CYP2C8 or CYP1A1 or CYP3A4 or CYP3A7 or CYP2C19 or CYP3A7-CYP3A51P.
- 0.00010808 prot_Q9HB55 + pmet_HMR_7030 -> H2O + NADP+ + TAG epoxide in the cytosol. (No1), encoded by CYP3A43.
- TAG epoxide -> dichloroacetyl chloride in the cytosol. HMR_7031, no gene assigned.
- dichloroacetyl chloride + 2 NADPH + O2 -> chloride + dichloroacetate + H2O + 2 NADP+ in the cytosol. HMR_7032, no gene assigned.
- 0.00010808 prot_P20815 + pmet_HMR_7030 -> H2O + NADP+ + TAG epoxide in the cytosol. (No2), encoded by CYP3A5.
- 0.00010808 prot_P33260 + pmet_HMR_7030 -> H2O + NADP+ + TAG epoxide in the cytosol. (No3), encoded by CYP2C18.
- 0.00010808 prot_Q16678 + pmet_HMR_7030 -> H2O + NADP+ + TAG epoxide in the cytosol. (No4), encoded by CYP1B1.
- 1.177e-05 prot_P11712 + pmet_HMR_7030 -> H2O + NADP+ + TAG epoxide in the cytosol. (No5), encoded by CYP2C9.
- 0.00010808 prot_P10632 + pmet_HMR_7030 -> H2O + NADP+ + TAG epoxide in the cytosol. (No6), encoded by CYP2C8.
- 0.00010808 prot_P04798 + pmet_HMR_7030 -> H2O + NADP+ + TAG epoxide in the cytosol. (No7), encoded by CYP1A1.
- 0.0022222 prot_P08684 + pmet_HMR_7030 -> H2O + NADP+ + TAG epoxide in the cytosol. (No8), encoded by CYP3A4.
- 0.00010808 prot_P24462 + pmet_HMR_7030 -> H2O + NADP+ + TAG epoxide in the cytosol. (No9), encoded by CYP3A7.
- 1.177e-05 prot_P33261 + pmet_HMR_7030 -> H2O + NADP+ + TAG epoxide in the cytosol. (No10), encoded by CYP2C19.
- H+ + NADPH + O2 + trichloroethene -> pmet_HMR_7033 in the cytosol. (arm), encoded by CYP3A43 or CYP3A5 or CYP2C18 or CYP1B1 or CYP2C9 or CYP2C8 or CYP1A1 or CYP3A4 or CYP3A7 or CYP2C19 or CYP3A7-CYP3A51P.
- 0.00010808 prot_Q9HB55 + pmet_HMR_7033 -> chloral + H2O + NADP+ in the cytosol. (No1), encoded by CYP3A43.
- chloral + H2O -> chloral hydrate in the cytosol. HMR_7034, no gene assigned.
- chloral hydrate + NAD+ -> pmet_HMR_7035 in the cytosol. (arm), encoded by ALDH3B1 or ALDH3A1 or ALDH3B2 or ALDH1A3.
- 6.132e-06 prot_P43353 + pmet_HMR_7035 -> 2 H+ + NADH + trichloroacetate in the cytosol. (No1), encoded by ALDH3B1.
- NADPH + trichloroacetate -> chloride + dichloroacetate + NADP+ in the cytosol. HMR_7037, no gene assigned.
- 6.132e-06 prot_P30838 + pmet_HMR_7035 -> 2 H+ + NADH + trichloroacetate in the cytosol. (No2), encoded by ALDH3A1.
- 6.132e-06 prot_P48448 + pmet_HMR_7035 -> 2 H+ + NADH + trichloroacetate in the cytosol. (No3), encoded by ALDH3B2.
- 6.132e-06 prot_P47895 + pmet_HMR_7035 -> 2 H+ + NADH + trichloroacetate in the cytosol. (No4), encoded by ALDH1A3.
- chloral hydrate + H+ + NADH -> pmet_HMR_7038 in the cytosol. (arm), encoded by ADHFE1 or ADH6 or ADH1A or ADH7 or ADH1B or ADH5 or ADH4 or ADH1C.
- 5.4466e-07 prot_Q8IWW8 + pmet_HMR_7038 -> H2O + NAD+ + trichloroethanol in the cytosol. (No1), encoded by ADHFE1.
- H+ + 2 NADPH + 2 O2 + trichloroethanol -> pmet_HMR_7036 in the cytosol. (arm), encoded by CYP3A43 or CYP3A5 or CYP2C18 or CYP1B1 or CYP2C9 or CYP2C8 or CYP1A1 or CYP3A4 or CYP3A7 or CYP2C19 or CYP3A7-CYP3A51P.
- 0.00021617 prot_Q9HB55 + pmet_HMR_7036 -> 3 H2O + 2 NADP+ + trichloroacetate in the cytosol. (No1), encoded by CYP3A43.
- 0.00021617 prot_P20815 + pmet_HMR_7036 -> 3 H2O + 2 NADP+ + trichloroacetate in the cytosol. (No2), encoded by CYP3A5.
- 0.00021617 prot_P33260 + pmet_HMR_7036 -> 3 H2O + 2 NADP+ + trichloroacetate in the cytosol. (No3), encoded by CYP2C18.
- 0.00021617 prot_Q16678 + pmet_HMR_7036 -> 3 H2O + 2 NADP+ + trichloroacetate in the cytosol. (No4), encoded by CYP1B1.
- 2.354e-05 prot_P11712 + pmet_HMR_7036 -> 3 H2O + 2 NADP+ + trichloroacetate in the cytosol. (No5), encoded by CYP2C9.
- 0.00021617 prot_P10632 + pmet_HMR_7036 -> 3 H2O + 2 NADP+ + trichloroacetate in the cytosol. (No6), encoded by CYP2C8.
- 0.00021617 prot_P04798 + pmet_HMR_7036 -> 3 H2O + 2 NADP+ + trichloroacetate in the cytosol. (No7), encoded by CYP1A1.
- 0.0022222 prot_P08684 + pmet_HMR_7036 -> 3 H2O + 2 NADP+ + trichloroacetate in the cytosol. (No8), encoded by CYP3A4.
- 0.00021617 prot_P24462 + pmet_HMR_7036 -> 3 H2O + 2 NADP+ + trichloroacetate in the cytosol. (No9), encoded by CYP3A7.
- 2.354e-05 prot_P33261 + pmet_HMR_7036 -> 3 H2O + 2 NADP+ + trichloroacetate in the cytosol. (No10), encoded by CYP2C19.
- trichloroethanol + UDP-glucuronate -> pmet_HMR_7039 in the cytosol. (arm), encoded by UGT2B10 or UGT2A3 or UGT2B28 or UGT3A1 or UGT2B4 or UGT1A6 or UGT3A2 or UGT2B7 or UGT2A1 or UGT2B15 or UGT2B17 or UGT2B11 or UGT1A5 or UGT1A9 or UGT1A1 or ENSG00000242366 or UGT1A10 or UGT1A3 or UGT1A7 or UGT1A4.
- 5.0875e-08 prot_P36537 + pmet_HMR_7039 -> H+ + trichloroethanol glucuronide + UDP in the cytosol. (No1), encoded by UGT2B10.
- 5.0875e-08 prot_Q6UWM9 + pmet_HMR_7039 -> H+ + trichloroethanol glucuronide + UDP in the cytosol. (No2), encoded by UGT2A3.
- 5.0875e-08 prot_Q9BY64 + pmet_HMR_7039 -> H+ + trichloroethanol glucuronide + UDP in the cytosol. (No3), encoded by UGT2B28.
- 5.0875e-08 prot_Q6NUS8 + pmet_HMR_7039 -> H+ + trichloroethanol glucuronide + UDP in the cytosol. (No4), encoded by UGT3A1.
- 5.0875e-08 prot_P06133 + pmet_HMR_7039 -> H+ + trichloroethanol glucuronide + UDP in the cytosol. (No5), encoded by UGT2B4.
- 5.0875e-08 prot_P19224 + pmet_HMR_7039 -> H+ + trichloroethanol glucuronide + UDP in the cytosol. (No6), encoded by UGT1A6.
- 5.0875e-08 prot_Q3SY77 + pmet_HMR_7039 -> H+ + trichloroethanol glucuronide + UDP in the cytosol. (No7), encoded by UGT3A2.
- 5.0875e-08 prot_P16662 + pmet_HMR_7039 -> H+ + trichloroethanol glucuronide + UDP in the cytosol. (No8), encoded by UGT2B7.
- 5.0875e-08 prot_Q9Y4X1 + pmet_HMR_7039 -> H+ + trichloroethanol glucuronide + UDP in the cytosol. (No9), encoded by UGT2A1.
- 5.0875e-08 prot_P54855 + pmet_HMR_7039 -> H+ + trichloroethanol glucuronide + UDP in the cytosol. (No10), encoded by UGT2B15.
- 5.0875e-08 prot_O75795 + pmet_HMR_7039 -> H+ + trichloroethanol glucuronide + UDP in the cytosol. (No11), encoded by UGT2B17.
- 5.0875e-08 prot_O75310 + pmet_HMR_7039 -> H+ + trichloroethanol glucuronide + UDP in the cytosol. (No12), encoded by UGT2B11.
- 5.0875e-08 prot_P35504 + pmet_HMR_7039 -> H+ + trichloroethanol glucuronide + UDP in the cytosol. (No13), encoded by UGT1A5.
- 5.0875e-08 prot_O60656 + pmet_HMR_7039 -> H+ + trichloroethanol glucuronide + UDP in the cytosol. (No14), encoded by UGT1A9.
- 5.0875e-08 prot_P22309 + pmet_HMR_7039 -> H+ + trichloroethanol glucuronide + UDP in the cytosol. (No15), encoded by UGT1A1.
- 5.0875e-08 prot_Q9HAW9 + pmet_HMR_7039 -> H+ + trichloroethanol glucuronide + UDP in the cytosol. (No16), encoded by ENSG00000242366.
- 5.0875e-08 prot_Q9HAW8 + pmet_HMR_7039 -> H+ + trichloroethanol glucuronide + UDP in the cytosol. (No17), encoded by UGT1A10.
- 5.0875e-08 prot_P35503 + pmet_HMR_7039 -> H+ + trichloroethanol glucuronide + UDP in the cytosol. (No18), encoded by UGT1A3.
- 5.0875e-08 prot_Q9HAW7 + pmet_HMR_7039 -> H+ + trichloroethanol glucuronide + UDP in the cytosol. (No19), encoded by UGT1A7.
- 5.0875e-08 prot_P22310 + pmet_HMR_7039 -> H+ + trichloroethanol glucuronide + UDP in the cytosol. (No20), encoded by UGT1A4.
- 7.9821e-06 prot_P28332 + pmet_HMR_7038 -> H2O + NAD+ + trichloroethanol in the cytosol. (No2), encoded by ADH6.
- 7.9821e-06 prot_P07327 + pmet_HMR_7038 -> H2O + NAD+ + trichloroethanol in the cytosol. (No3), encoded by ADH1A.
- 7.9821e-06 prot_P40394 + pmet_HMR_7038 -> H2O + NAD+ + trichloroethanol in the cytosol. (No4), encoded by ADH7.
- 7.9821e-06 prot_P00325 + pmet_HMR_7038 -> H2O + NAD+ + trichloroethanol in the cytosol. (No5), encoded by ADH1B.
- 5.4466e-07 prot_P11766 + pmet_HMR_7038 -> H2O + NAD+ + trichloroethanol in the cytosol. (No6), encoded by ADH5.
- 7.9821e-06 prot_P08319 + pmet_HMR_7038 -> H2O + NAD+ + trichloroethanol in the cytosol. (No7), encoded by ADH4.
- 7.9821e-06 prot_P00326 + pmet_HMR_7038 -> H2O + NAD+ + trichloroethanol in the cytosol. (No8), encoded by ADH1C.
- 0.00010808 prot_P20815 + pmet_HMR_7033 -> chloral + H2O + NADP+ in the cytosol. (No2), encoded by CYP3A5.
- 0.00010808 prot_P33260 + pmet_HMR_7033 -> chloral + H2O + NADP+ in the cytosol. (No3), encoded by CYP2C18.
- 0.00010808 prot_Q16678 + pmet_HMR_7033 -> chloral + H2O + NADP+ in the cytosol. (No4), encoded by CYP1B1.
- 1.177e-05 prot_P11712 + pmet_HMR_7033 -> chloral + H2O + NADP+ in the cytosol. (No5), encoded by CYP2C9.
- 0.00010808 prot_P10632 + pmet_HMR_7033 -> chloral + H2O + NADP+ in the cytosol. (No6), encoded by CYP2C8.
- 0.00010808 prot_P04798 + pmet_HMR_7033 -> chloral + H2O + NADP+ in the cytosol. (No7), encoded by CYP1A1.
- 0.0022222 prot_P08684 + pmet_HMR_7033 -> chloral + H2O + NADP+ in the cytosol. (No8), encoded by CYP3A4.
- 0.00010808 prot_P24462 + pmet_HMR_7033 -> chloral + H2O + NADP+ in the cytosol. (No9), encoded by CYP3A7.
- 1.177e-05 prot_P33261 + pmet_HMR_7033 -> chloral + H2O + NADP+ in the cytosol. (No10), encoded by CYP2C19.
- 7,12-dimethylbenz[a]anthracene + H+ + NADPH + O2 + 0.00010808 prot_Q16678 -> 1a,11b-dihydro-4,9-dimethylbenz[a]anthra[3,4-b]oxirene + H2O + NADP+ in the cytosol. (No1), encoded by CYP1B1.
- 1a,11b-dihydro-4,9-dimethylbenz[a]anthra[3,4-b]oxirene + H2O + 5.2411e-06 prot_P07099 -> trans-3,4-dihydro-3,4-dihydroxy-7,12-dimethylbenz[a]anthracene in the cytosol. (No1), encoded by EPHX1.
- H+ + NADPH + O2 + trans-3,4-dihydro-3,4-dihydroxy-7,12-dimethylbenz[a]anthracene -> pmet_HMR_7056 in the cytosol. (arm), encoded by CYP3A43 or CYP3A5 or CYP2C18 or CYP1B1 or CYP2C9 or CYP2C8 or CYP1A1 or CYP3A4 or CYP3A7 or CYP2C19 or CYP3A7-CYP3A51P.
- 0.00010808 prot_Q9HB55 + pmet_HMR_7056 -> (1aalpha,2beta,3alpha,11calpha)-1a,2,3,11c-tetrahydro-6,11-dimethylbenzo[6,7]phenanthro[3,4-b]oxirene-2,3-diol + H2O + NADP+ in the cytosol. (No1), encoded by CYP3A43.
- 0.00010808 prot_P20815 + pmet_HMR_7056 -> (1aalpha,2beta,3alpha,11calpha)-1a,2,3,11c-tetrahydro-6,11-dimethylbenzo[6,7]phenanthro[3,4-b]oxirene-2,3-diol + H2O + NADP+ in the cytosol. (No2), encoded by CYP3A5.
- 0.00010808 prot_P33260 + pmet_HMR_7056 -> (1aalpha,2beta,3alpha,11calpha)-1a,2,3,11c-tetrahydro-6,11-dimethylbenzo[6,7]phenanthro[3,4-b]oxirene-2,3-diol + H2O + NADP+ in the cytosol. (No3), encoded by CYP2C18.
- 0.00010808 prot_Q16678 + pmet_HMR_7056 -> (1aalpha,2beta,3alpha,11calpha)-1a,2,3,11c-tetrahydro-6,11-dimethylbenzo[6,7]phenanthro[3,4-b]oxirene-2,3-diol + H2O + NADP+ in the cytosol. (No4), encoded by CYP1B1.
- 1.177e-05 prot_P11712 + pmet_HMR_7056 -> (1aalpha,2beta,3alpha,11calpha)-1a,2,3,11c-tetrahydro-6,11-dimethylbenzo[6,7]phenanthro[3,4-b]oxirene-2,3-diol + H2O + NADP+ in the cytosol. (No5), encoded by CYP2C9.
- 0.00010808 prot_P10632 + pmet_HMR_7056 -> (1aalpha,2beta,3alpha,11calpha)-1a,2,3,11c-tetrahydro-6,11-dimethylbenzo[6,7]phenanthro[3,4-b]oxirene-2,3-diol + H2O + NADP+ in the cytosol. (No6), encoded by CYP2C8.
- 0.00010808 prot_P04798 + pmet_HMR_7056 -> (1aalpha,2beta,3alpha,11calpha)-1a,2,3,11c-tetrahydro-6,11-dimethylbenzo[6,7]phenanthro[3,4-b]oxirene-2,3-diol + H2O + NADP+ in the cytosol. (No7), encoded by CYP1A1.
- 0.0022222 prot_P08684 + pmet_HMR_7056 -> (1aalpha,2beta,3alpha,11calpha)-1a,2,3,11c-tetrahydro-6,11-dimethylbenzo[6,7]phenanthro[3,4-b]oxirene-2,3-diol + H2O + NADP+ in the cytosol. (No8), encoded by CYP3A4.
- 0.00010808 prot_P24462 + pmet_HMR_7056 -> (1aalpha,2beta,3alpha,11calpha)-1a,2,3,11c-tetrahydro-6,11-dimethylbenzo[6,7]phenanthro[3,4-b]oxirene-2,3-diol + H2O + NADP+ in the cytosol. (No9), encoded by CYP3A7.
- 1.177e-05 prot_P33261 + pmet_HMR_7056 -> (1aalpha,2beta,3alpha,11calpha)-1a,2,3,11c-tetrahydro-6,11-dimethylbenzo[6,7]phenanthro[3,4-b]oxirene-2,3-diol + H2O + NADP+ in the cytosol. (No10), encoded by CYP2C19.
- 7,12-dimethylbenz[a]anthracene + H+ + NADPH + O2 -> pmet_HMR_7053 in the cytosol. (arm), encoded by CYP3A43 or CYP3A5 or CYP2C18 or CYP1B1 or CYP2C9 or CYP2C8 or CYP1A1 or CYP3A4 or CYP3A7 or CYP2C19.
- 0.00010808 prot_Q9HB55 + pmet_HMR_7053 -> 7-hydroxymethyl-12-methylbenz[a]anthracene + H2O + NADP+ in the cytosol. (No1), encoded by CYP3A43.
- 7-hydroxymethyl-12-methylbenz[a]anthracene + PAPS + 0.00053419 prot_Q06520 -> 7-hydroxymethyl-12-methylbenz[a]anthracene sulfate + PAP in the cytosol. (No1), encoded by SULT2A1.
- 0.00010808 prot_P20815 + pmet_HMR_7053 -> 7-hydroxymethyl-12-methylbenz[a]anthracene + H2O + NADP+ in the cytosol. (No2), encoded by CYP3A5.
- 0.00010808 prot_P33260 + pmet_HMR_7053 -> 7-hydroxymethyl-12-methylbenz[a]anthracene + H2O + NADP+ in the cytosol. (No3), encoded by CYP2C18.
- 0.00010808 prot_Q16678 + pmet_HMR_7053 -> 7-hydroxymethyl-12-methylbenz[a]anthracene + H2O + NADP+ in the cytosol. (No4), encoded by CYP1B1.
- 1.177e-05 prot_P11712 + pmet_HMR_7053 -> 7-hydroxymethyl-12-methylbenz[a]anthracene + H2O + NADP+ in the cytosol. (No5), encoded by CYP2C9.
- 0.00010808 prot_P10632 + pmet_HMR_7053 -> 7-hydroxymethyl-12-methylbenz[a]anthracene + H2O + NADP+ in the cytosol. (No6), encoded by CYP2C8.
- 0.00010808 prot_P04798 + pmet_HMR_7053 -> 7-hydroxymethyl-12-methylbenz[a]anthracene + H2O + NADP+ in the cytosol. (No7), encoded by CYP1A1.
- 0.0022222 prot_P08684 + pmet_HMR_7053 -> 7-hydroxymethyl-12-methylbenz[a]anthracene + H2O + NADP+ in the cytosol. (No8), encoded by CYP3A4.
- 0.00010808 prot_P24462 + pmet_HMR_7053 -> 7-hydroxymethyl-12-methylbenz[a]anthracene + H2O + NADP+ in the cytosol. (No9), encoded by CYP3A7.
- 1.177e-05 prot_P33261 + pmet_HMR_7053 -> 7-hydroxymethyl-12-methylbenz[a]anthracene + H2O + NADP+ in the cytosol. (No10), encoded by CYP2C19.
- 7,12-dimethylbenz[a]anthracene + H+ + NADPH + O2 -> pmet_HMR_7054 in the cytosol. (arm), encoded by CYP3A43 or CYP3A5 or CYP2C18 or CYP1B1 or CYP2C9 or CYP2C8 or CYP1A1 or CYP3A4 or CYP3A7 or CYP2C19 or CYP3A7-CYP3A51P.
- 0.00010808 prot_Q9HB55 + pmet_HMR_7054 -> 7,12-dimethylbenz[a]anthracene 5,6-oxide + H2O + NADP+ in the cytosol. (No1), encoded by CYP3A43.
- 7,12-dimethylbenz[a]anthracene 5,6-oxide + H2O + 5.2411e-06 prot_P07099 -> trans-5,6-dihydro-5,6-dihydroxy-7,12-dimethylbenz[a]anthracene in the cytosol. (No1), encoded by EPHX1.
- 0.00010808 prot_P20815 + pmet_HMR_7054 -> 7,12-dimethylbenz[a]anthracene 5,6-oxide + H2O + NADP+ in the cytosol. (No2), encoded by CYP3A5.
- 0.00010808 prot_P33260 + pmet_HMR_7054 -> 7,12-dimethylbenz[a]anthracene 5,6-oxide + H2O + NADP+ in the cytosol. (No3), encoded by CYP2C18.
- 0.00010808 prot_Q16678 + pmet_HMR_7054 -> 7,12-dimethylbenz[a]anthracene 5,6-oxide + H2O + NADP+ in the cytosol. (No4), encoded by CYP1B1.
- 1.177e-05 prot_P11712 + pmet_HMR_7054 -> 7,12-dimethylbenz[a]anthracene 5,6-oxide + H2O + NADP+ in the cytosol. (No5), encoded by CYP2C9.
- 0.00010808 prot_P10632 + pmet_HMR_7054 -> 7,12-dimethylbenz[a]anthracene 5,6-oxide + H2O + NADP+ in the cytosol. (No6), encoded by CYP2C8.
- 0.00010808 prot_P04798 + pmet_HMR_7054 -> 7,12-dimethylbenz[a]anthracene 5,6-oxide + H2O + NADP+ in the cytosol. (No7), encoded by CYP1A1.
- 0.0022222 prot_P08684 + pmet_HMR_7054 -> 7,12-dimethylbenz[a]anthracene 5,6-oxide + H2O + NADP+ in the cytosol. (No8), encoded by CYP3A4.
- 0.00010808 prot_P24462 + pmet_HMR_7054 -> 7,12-dimethylbenz[a]anthracene 5,6-oxide + H2O + NADP+ in the cytosol. (No9), encoded by CYP3A7.
- 1.177e-05 prot_P33261 + pmet_HMR_7054 -> 7,12-dimethylbenz[a]anthracene 5,6-oxide + H2O + NADP+ in the cytosol. (No10), encoded by CYP2C19.
- 4-(n-nitrosomethylamino)-1-(3-pyridyl)-1-butanone + H+ + NADPH -> pmet_HMR_7059 in the cytosol. (arm), encoded by DHDH or HSD11B1 or AKR1C2 or CBR1 or CBR3 or AKR1C1 or AKR1C3 or AKR1C4.
- 0.00047483 prot_Q9UQ10 + pmet_HMR_7059 -> 4-(methylnitrosamino)-1-(3-pyridyl)-1-butanol + NADP+ in the cytosol. (No1), encoded by DHDH.
- 4-(methylnitrosamino)-1-(3-pyridyl)-1-butanol + H+ + NADPH + O2 -> 4-(methylnitrosamino)-1-(3-pyridyl-N-oxide)-1-butanol + H2O + NADP+ in the cytosol. HMR_7067, no gene assigned.
- 4-(methylnitrosamino)-1-(3-pyridyl)-1-butanol + H+ + NADPH + O2 + 0.00010808 prot_Q16696 -> 1-(methylnitrosoamino)-4-(3-pyridinyl)-1,4-butanediol + H2O + NADP+ in the cytosol. (No1), encoded by CYP2A13.
- 1-(methylnitrosoamino)-4-(3-pyridinyl)-1,4-butanediol -> 5-(3-pyridyl)-2-hydroxytetrahydrofuran + N-nitrosomethanamine in the cytosol. HMR_7073, no gene assigned.
- 5-(3-pyridyl)-2-hydroxytetrahydrofuran + NADPH + O2 -> gamma-hydroxy-3-pyridinebutanoate + H2O + NADP+ in the cytosol. HMR_7074, no gene assigned.
- 4-(methylnitrosamino)-1-(3-pyridyl)-1-butanol + H+ + NADPH + O2 + 0.00010808 prot_Q16696 -> alpha-[3-[(hydroxymethyl)nitrosoamino]propyl]-3-pyridinemethanol + H2O + NADP+ in the cytosol. (No1), encoded by CYP2A13.
- alpha-[3-[(hydroxymethyl)nitrosoamino]propyl]-3-pyridinemethanol -> alpha-[3-(nitrosoamino)propyl]-3-pyridinemethanol + formaldehyde in the cytosol. HMR_7077, no gene assigned.
- alpha-[3-(nitrosoamino)propyl]-3-pyridinemethanol -> 1-(3-pyridinyl)-1,4-butanediol + nitrogen in the cytosol. HMR_7075, no gene assigned.
- 1-(3-pyridinyl)-1,4-butanediol + NADPH + O2 -> gamma-hydroxy-3-pyridinebutanoate + 2 H+ + H2O + NADP+ in the cytosol. HMR_7076, no gene assigned.
- 4-(methylnitrosamino)-1-(3-pyridyl)-1-butanol + UDP-glucuronate -> pmet_HMR_7065 in the cytosol. (arm), encoded by UGT2B10 or UGT2A3 or UGT2B28 or UGT3A1 or UGT2B4 or UGT1A6 or UGT3A2 or UGT2B7 or UGT2A1 or UGT2B15 or UGT2B17 or UGT2B11 or UGT1A5 or UGT1A9 or UGT1A1 or ENSG00000242366 or UGT1A10 or UGT1A3 or UGT1A7 or UGT1A4.
- 5.0875e-08 prot_P36537 + pmet_HMR_7065 -> 4-(methylnitrosamino)-1-(3-pyridyl)-1-butanol glucuronide + UDP in the cytosol. (No1), encoded by UGT2B10.
- 5.0875e-08 prot_Q6UWM9 + pmet_HMR_7065 -> 4-(methylnitrosamino)-1-(3-pyridyl)-1-butanol glucuronide + UDP in the cytosol. (No2), encoded by UGT2A3.
- 5.0875e-08 prot_Q9BY64 + pmet_HMR_7065 -> 4-(methylnitrosamino)-1-(3-pyridyl)-1-butanol glucuronide + UDP in the cytosol. (No3), encoded by UGT2B28.
- 5.0875e-08 prot_Q6NUS8 + pmet_HMR_7065 -> 4-(methylnitrosamino)-1-(3-pyridyl)-1-butanol glucuronide + UDP in the cytosol. (No4), encoded by UGT3A1.
- 5.0875e-08 prot_P06133 + pmet_HMR_7065 -> 4-(methylnitrosamino)-1-(3-pyridyl)-1-butanol glucuronide + UDP in the cytosol. (No5), encoded by UGT2B4.
- 5.0875e-08 prot_P19224 + pmet_HMR_7065 -> 4-(methylnitrosamino)-1-(3-pyridyl)-1-butanol glucuronide + UDP in the cytosol. (No6), encoded by UGT1A6.
- 5.0875e-08 prot_Q3SY77 + pmet_HMR_7065 -> 4-(methylnitrosamino)-1-(3-pyridyl)-1-butanol glucuronide + UDP in the cytosol. (No7), encoded by UGT3A2.
- 5.0875e-08 prot_P16662 + pmet_HMR_7065 -> 4-(methylnitrosamino)-1-(3-pyridyl)-1-butanol glucuronide + UDP in the cytosol. (No8), encoded by UGT2B7.
- 5.0875e-08 prot_Q9Y4X1 + pmet_HMR_7065 -> 4-(methylnitrosamino)-1-(3-pyridyl)-1-butanol glucuronide + UDP in the cytosol. (No9), encoded by UGT2A1.
- 5.0875e-08 prot_P54855 + pmet_HMR_7065 -> 4-(methylnitrosamino)-1-(3-pyridyl)-1-butanol glucuronide + UDP in the cytosol. (No10), encoded by UGT2B15.
- 5.0875e-08 prot_O75795 + pmet_HMR_7065 -> 4-(methylnitrosamino)-1-(3-pyridyl)-1-butanol glucuronide + UDP in the cytosol. (No11), encoded by UGT2B17.
- 5.0875e-08 prot_O75310 + pmet_HMR_7065 -> 4-(methylnitrosamino)-1-(3-pyridyl)-1-butanol glucuronide + UDP in the cytosol. (No12), encoded by UGT2B11.
- 5.0875e-08 prot_P35504 + pmet_HMR_7065 -> 4-(methylnitrosamino)-1-(3-pyridyl)-1-butanol glucuronide + UDP in the cytosol. (No13), encoded by UGT1A5.
- 5.0875e-08 prot_O60656 + pmet_HMR_7065 -> 4-(methylnitrosamino)-1-(3-pyridyl)-1-butanol glucuronide + UDP in the cytosol. (No14), encoded by UGT1A9.
- 5.0875e-08 prot_P22309 + pmet_HMR_7065 -> 4-(methylnitrosamino)-1-(3-pyridyl)-1-butanol glucuronide + UDP in the cytosol. (No15), encoded by UGT1A1.
- 5.0875e-08 prot_Q9HAW9 + pmet_HMR_7065 -> 4-(methylnitrosamino)-1-(3-pyridyl)-1-butanol glucuronide + UDP in the cytosol. (No16), encoded by ENSG00000242366.
- 5.0875e-08 prot_Q9HAW8 + pmet_HMR_7065 -> 4-(methylnitrosamino)-1-(3-pyridyl)-1-butanol glucuronide + UDP in the cytosol. (No17), encoded by UGT1A10.
- 5.0875e-08 prot_P35503 + pmet_HMR_7065 -> 4-(methylnitrosamino)-1-(3-pyridyl)-1-butanol glucuronide + UDP in the cytosol. (No18), encoded by UGT1A3.
- 5.0875e-08 prot_Q9HAW7 + pmet_HMR_7065 -> 4-(methylnitrosamino)-1-(3-pyridyl)-1-butanol glucuronide + UDP in the cytosol. (No19), encoded by UGT1A7.
- 5.0875e-08 prot_P22310 + pmet_HMR_7065 -> 4-(methylnitrosamino)-1-(3-pyridyl)-1-butanol glucuronide + UDP in the cytosol. (No20), encoded by UGT1A4.
- 4-(methylnitrosamino)-1-(3-pyridyl)-1-butanol + UDP-glucuronate -> pmet_HMR_7066 in the cytosol. (arm), encoded by UGT2B10 or UGT2A3 or UGT2B28 or UGT3A1 or UGT2B4 or UGT1A6 or UGT3A2 or UGT2B7 or UGT2A1 or UGT2B15 or UGT2B17 or UGT2B11 or UGT1A5 or UGT1A9 or UGT1A1 or ENSG00000242366 or UGT1A10 or UGT1A3 or UGT1A7 or UGT1A4.
- 5.0875e-08 prot_P36537 + pmet_HMR_7066 -> NNAL-N-glucuronide + UDP in the cytosol. (No1), encoded by UGT2B10.
- 5.0875e-08 prot_Q6UWM9 + pmet_HMR_7066 -> NNAL-N-glucuronide + UDP in the cytosol. (No2), encoded by UGT2A3.
- 5.0875e-08 prot_Q9BY64 + pmet_HMR_7066 -> NNAL-N-glucuronide + UDP in the cytosol. (No3), encoded by UGT2B28.
- 5.0875e-08 prot_Q6NUS8 + pmet_HMR_7066 -> NNAL-N-glucuronide + UDP in the cytosol. (No4), encoded by UGT3A1.